Protoporphyrin-IX biosynthesis in Thioalkalivibrio versutus

Class: Porphyrin-containing compound metabolism. Proteins placed by automatic annotation (unreviewed entries).

Sub-pathway: 5-aminolevulinate from L-glutamyl-tRNA(Glu)
Step 1 of 2: glutamyl-tRNA reductase (EC 1.2.1.70). Genes: hemA (TVD_12105, A0A0G3G477)
  (S)-4-amino-5-oxopentanoate + tRNA(Glu) + NADP(+) = L-glutamyl-tRNA(Glu) + NADPH + H(+) [RHEA:12344]
Step 2 of 2: glutamate-1-semialdehyde 2,1-aminomutase (EC 5.4.3.8). Genes: hemL (TVD_11980, A0A0G3G8X6)
  (S)-4-amino-5-oxopentanoate = 5-aminolevulinate [RHEA:14265]

Sub-pathway: coproporphyrinogen-III from 5-aminolevulinate
Step 1 of 4: porphobilinogen synthase (EC 4.2.1.24). Genes: TVD_01245 (A0A0G3FYN7)
  2 5-aminolevulinate = porphobilinogen + 2 H2O + H(+) [RHEA:24064]
Step 2 of 4: hydroxymethylbilane synthase (EC 2.5.1.61). Genes: hemC (TVD_13435, A0A0G3G4Y1)
  4 porphobilinogen + H2O = hydroxymethylbilane + 4 NH4(+) [RHEA:13185]
Step 3 of 4: uroporphyrinogen-III synthase (EC 4.2.1.75). Genes: TVD_13440 (A0A0G3GBU1)
  hydroxymethylbilane = uroporphyrinogen III + H2O [RHEA:18965]
Step 4 of 4: uroporphyrinogen decarboxylase (EC 4.1.1.37). Genes: hemE (TVD_01790, A0A0G3FZ02)
  uroporphyrinogen III + 4 H(+) = coproporphyrinogen III + 4 CO2 [RHEA:19865]

Sub-pathway: protoporphyrinogen-IX from coproporphyrinogen-III (AdoMet route)
Step 1 of 1: coproporphyrinogen dehydrogenase (EC 1.3.98.3). Genes: TVD_07355 (A0A0G3G6V4)
  coproporphyrinogen III + 2 S-adenosyl-L-methionine = protoporphyrinogen IX + 2 5'-deoxyadenosine + 2 L-methionine + 2 CO2 [RHEA:15425]

Sub-pathway: protoporphyrinogen-IX from coproporphyrinogen-III (O2 route)
Step 1 of 1: coproporphyrinogen oxidase (EC 1.3.3.3). Genes: hemF (TVD_01250, A0A0G3G104)
  coproporphyrinogen III + O2 + 2 H(+) = protoporphyrinogen IX + 2 CO2 + 2 H2O [RHEA:18257]

Sub-pathway: protoporphyrin-IX from protoporphyrinogen-IX
Step 1 of 1. Genes: TVD_11945 (A0A0G3G444)
  protoporphyrinogen IX + 3 A = protoporphyrin IX + 3 AH2 [RHEA:62000]
